Nitrotoluene degradation in Cupriavidus pinatubonensis (strain JMP134 / LMG 1197)
Subsystem of Path2Models BMID000000141901, a genome-scale metabolic model of Cupriavidus pinatubonensis (strain JMP134 / LMG 1197). It holds 1 reaction and 8 genes.
The model assigns no subsystems; reactions are grouped by the KEGG pathway of their KEGG reaction, so a group may be only a fragment of its pathway. Arrows are two-way because the pipeline did not curate directions.

1. R08034 (MNXR17778_i), EC 1.12.7.2, 1.12.99.6, 1.2.7.1, 1.2.7.4, 1.2.99.2, 2.1.1.245
   2,4-Diamino-6-nitrotoluene <-> 2,4-Diamino-6-hydroxylaminotoluene  (intracellular)
   Genes: Reut_A0423 or Reut_A0425 or Reut_A3074 or Reut_A3075 or Reut_B3595 or Reut_B3596 or Reut_B3790 or Reut_B3791

Genes: Reut_A0423, Reut_A0425, Reut_A3074, Reut_A3075, Reut_B3595, Reut_B3596, Reut_B3790, Reut_B3791